Lipoprotein biosynthesis (N-acyl transfer) in Arachnia propionica

Class: Protein modification. Proteins placed by automatic annotation (unreviewed entries).

Member: apolipoprotein N-acyltransferase (EC 2.3.1.269). Genes: lnt (NCTC12967_01529, A0A448MYM8)
  N-terminal S-1,2-diacyl-sn-glyceryl-L-cysteinyl-[lipoprotein] + a glycerophospholipid = N-acyl-S-1,2-diacyl-sn-glyceryl-L-cysteinyl-[lipoprotein] + a 2-acyl-sn-glycero-3-phospholipid + H(+) [RHEA:48228]
